Organism: Sus scrofa

Receptors in cell-cell communication lists:
CD22: listed by ConnectomeDB2025; inferred from the human pair; PMID 12115612
MRC1: listed by ConnectomeDB2025; inferred from the human pair; PMID 27601670

Ligand: PTPRC